Organism: Thermodesulfatator autotrophicus. Proteins placed by automatic annotation (unreviewed entries).

Sub-pathway: L-threonine from L-aspartate
Step 1 of 5: aspartate kinase (EC 2.7.2.4). Genes: TH606_05810 (A0A177E875)
  L-aspartate + ATP = 4-phospho-L-aspartate + ADP [RHEA:23776]
Step 2 of 5: aspartate-semialdehyde dehydrogenase (EC 1.2.1.11). Genes: asd (TH606_00860, A0A177EBY6)
  L-aspartate 4-semialdehyde + phosphate + NADP(+) = 4-phospho-L-aspartate + NADPH + H(+) [RHEA:24284]
Step 3 of 5: homoserine dehydrogenase (EC 1.1.1.3). Genes: TH606_08440 (A0A177E7G2)
  L-homoserine + NADP(+) = L-aspartate 4-semialdehyde + NADPH + H(+) [RHEA:15761]

Pathway: L-threonine biosynthesis (amino-acid biosynthesis) in Thermodesulfatator autotrophicus.
